One subsystem of 2841596.3 (emmamglass/ProbioticsAndWomensHealth), a genome-scale metabolic model of Hallella faecis: 18 reactions and 20 genes.
The model file names no subsystems; reactions are grouped by the subsystem or pathway that their identifiers have in BiGG, VMH, KEGG or MetaCyc, so a group may be only a fragment of its pathway.
Gene identifiers with a prefix, such as alq:C7Y71_000395, appear to be sequence matches in KEGG and can belong to other species.

reaction | equation | compartment | EC | gene rule | PMID
L-Arogenate hydro-lyase (decarboxylating) | Pretyrosine + H+ -> L-Phenylalanine + H2O + CO2 | cytosol | 4.2.1.51, 4.2.1.91 | alq:C7Y71_000395 or pdt:Prede_0825 | -
Shikimate 5-Dehydrogenase | Shikimate + NADP <-> 3-Dehydroshikimate + NADPH + H+ | cytosol | 1.1.1.25, 1.1.1.282 | pdt:Prede_0628 | -
3-DEHYDROQUINATE-DEHYDRATASE-RXN | 5-Dehydroquinate <-> H2O + 3-Dehydroshikimate | cytosol | 4.2.1.10 | pdt:Prede_1333 | -
3-Dehydroquinate-Synthase-Rxn.D | DAHP -> 5-Dehydroquinate + Phosphate | cytosol | 4.2.3.4 | pdt:Prede_1593 | -
ATP:shikimate 3-phosphotransferase | ATP + Shikimate <-> 3-phosphoshikimate + ADP + H+ | cytosol | 2.7.1.71 | pdt:Prede_0027 | -
3-Phosphoshikimate 1-Carboxyvinyltransferase | Phosphoenolpyruvate + 3-phosphoshikimate -> 5-O--1-Carboxyvinyl-3-phosphoshikimate + Phosphate | cytosol | 2.5.1.19 | een:BBD30_05545 or pru:PRU_1902 | -
Chorismate Synthase | 5-O--1-Carboxyvinyl-3-phosphoshikimate -> Phosphate + Chorismate | cytosol | 4.2.3.5 | pdt:Prede_0861 | -
Chorismate Mutase | Chorismate -> Prephenate | cytosol | 5.4.99.5 | pdt:Prede_0823 or pdn:HMPREF9137_1472 | -
Prephenate Dehydrogenase | NAD + Prephenate -> p-hydroxyphenylpyruvate + NADH + CO2 | cytosol | 1.3.1.12 | pdn:HMPREF9137_1472 | -
Prephenate Dehydratase | H+ + Prephenate -> Phenylpyruvate + H2O + CO2 | cytosol | 4.2.1.51, 4.2.1.91 | alq:C7Y71_000395 or pdt:Prede_0825 | -
L-arogenate:2-oxoglutarate aminotransferase | Oxaloacetate + Pretyrosine <-> L-Aspartate + Prephenate | cytosol | 2.6.1.57, 2.6.1.78 | mdv:C5Q96_00430 | -
ANS | L-Glutamine + Chorismate -> Anthranilate + Pyruvate + L-Glutamate + H+ | cytosol | 4.1.3.27 | pdt:Prede_2061 or pdt:Prede_2062 | -
ANPRT | PRPP + Anthranilate -> N-5-phosphoribosyl-anthranilate + PPi + H+ | cytosol | 2.4.2.18 | pdt:Prede_2067 or daa:AKL17_1428 | -
Pra Isomerase | N-5-phosphoribosyl-anthranilate <-> 1-(2-carboxyphenylamino)-1-deoxyribulose 5-phosphate | cytosol | 5.3.1.24 | pdt:Prede_2065 | -
1-(2-Carboxyphenylamino)-1-deoxy-D-ribulose-5-phosphate | H+ + 1-(2-carboxyphenylamino)-1-deoxyribulose 5-phosphate -> H2O + CO2 + Indoleglycerol phosphate | cytosol | 4.1.1.48 | pdt:Prede_2066 | -
(1S,2R)-1-C-(Indol-3-Yl)Glycerol 3-Phosphate D-Glyceraldehyde-3-Phosphate-Lyase | Indoleglycerol phosphate <-> indol + Glyceraldehyde3-phosphate | cytosol | 4.1.2.8, 4.2.1.20 | pdt:Prede_2063 or pdt:Prede_2064 | -
L-Serine hydro-lyase (adding indoleglycerol-phosphate) | L-Serine + indol -> L-Tryptophan + H2O | cytosol | 4.2.1.122, 4.2.1.20 | pdt:Prede_2063 or pdt:Prede_2064 | -
Chorismate Pyruvate-Lyase (Amino-Accepting; Anthranilate-Forming) | NH3 + Chorismate -> H2O + Pyruvate + H+ + Anthranilate | cytosol | 4.1.3.27 | pdt:Prede_2061 or pdt:Prede_2062 | -

Genes: pdt:Prede_0823, pdn:HMPREF9137_1472, pdt:Prede_2061, pdt:Prede_2062, pdt:Prede_2067, daa:AKL17_1428, pdt:Prede_2065, pdt:Prede_2063, pdt:Prede_2064, alq:C7Y71_000395, pdt:Prede_0825, pdt:Prede_0628, pdt:Prede_1593, pdt:Prede_0027, pdt:Prede_2066, pdt:Prede_1333, een:BBD30_05545, pru:PRU_1902, pdt:Prede_0861, mdv:C5Q96_00430

Subsystem: Phenylalanine, tyrosine and tryptophan biosynthesis